Glycosylphosphatidylinositol-anchor biosynthesis in Rodentolepis nana

Class: Glycolipid biosynthesis. Proteins placed by automatic annotation (unreviewed entries).

Other members. Genes: HNAJ_LOCUS1169 (A0A0R3T2K0), HNAJ_LOCUS3246 (A0A0R3T859), HNAJ_LOCUS7661 (A0A0R3TKG8), HNAJ_LOCUS8533 (A0A0R3TMJ2), HNAJ_LOCUS9578 (A0A0R3TPZ6), HNAJ_LOCUS10443 (A0A0R3TS45), HNAJ_LOCUS10901 (A0A0R3TT84), HNAJ_LOCUS10902 (A0A0R3TT85), HNAJ_LOCUS10950 (A0A0R3TTC7), HNAJ_LOCUS11224 (A0A0R3TU19), HNAJ_LOCUS11008 (A0A158QJ60), HNAJ_LOCUS11953 (A0A158QJI2), HNAJ_LOCUS2929 (A0A3P7RYA6)
